L-isoleucine biosynthesis in Microbulbifer thermotolerans

Class: Amino-acid biosynthesis. Proteins placed by automatic annotation (unreviewed entries).

Sub-pathway: 2-oxobutanoate from L-threonine
Step 1 of 1: threonine ammonia-lyase (EC 4.3.1.19). Genes: ilvA (A3224_14160, A0A143HPZ8)
  L-threonine = 2-oxobutanoate + NH4(+) [RHEA:22108]

Sub-pathway: L-isoleucine from 2-oxobutanoate
Step 1 of 4: acetolactate synthase (EC 2.2.1.6). Genes: A3224_02820 (A0A143HIW1), ilvH (A3224_02825, A0A143HJH8)
  2 pyruvate + H(+) = (2S)-2-acetolactate + CO2 [RHEA:25249]
Step 2 of 4: ketol-acid reductoisomerase (NADP(+)) (EC 1.1.1.86); ketol-acid reductoisomerase [NAD(P)(+)] (EC 1.1.1.383). Genes: ilvC (A3224_02830, A0A143HJG9)
  (2R)-2,3-dihydroxy-3-methylbutanoate + NADP(+) = (2S)-2-acetolactate + NADPH + H(+) [RHEA:22068]
  (2R,3R)-2,3-dihydroxy-3-methylpentanoate + NADP(+) = (S)-2-ethyl-2-hydroxy-3-oxobutanoate + NADPH + H(+) [RHEA:13493]
Step 3 of 4: dihydroxy-acid dehydratase (EC 4.2.1.9). Genes: ilvD (A3224_13985, A0A143HPW3)
  (2R,3R)-2,3-dihydroxy-3-methylpentanoate = (S)-3-methyl-2-oxopentanoate + H2O [RHEA:27694]
  (2R)-2,3-dihydroxy-3-methylbutanoate = 3-methyl-2-oxobutanoate + H2O [RHEA:24809]
Step 4 of 4: branched-chain-amino-acid transaminase (EC 2.6.1.42). Genes: A3224_03070 (A0A143HJ01), ilvE (A3224_13935, A0A143HPV2)
  L-leucine + 2-oxoglutarate = 4-methyl-2-oxopentanoate + L-glutamate [RHEA:18321]
  L-valine + 2-oxoglutarate = 3-methyl-2-oxobutanoate + L-glutamate [RHEA:24813]
  L-isoleucine + 2-oxoglutarate = (S)-3-methyl-2-oxopentanoate + L-glutamate [RHEA:24801]
